Arginine biosynthesis - Candidatus Nitrosopelagicus brevis
KEGG pathway nbv00220
Organism: Candidatus Nitrosopelagicus brevis (Prokaryotes > Archaea > Nitrososphaerota > Nitrosopelagicus)
The steps and any description are KEGG's general ones. This genome's genes are matched to them by orthology.
Class: Metabolism > Amino acid metabolism

Arginine biosynthesis, ornithine => arginine (module M00844, complete in this genome):
Step 1: Carbamoyl phosphate + L-Ornithine => L-Citrulline. Carbamoyl phosphate + L-Ornithine <=> Orthophosphate + L-Citrulline (R01398, EC 2.1.3.3). Catalysed by ornithine carbamoyltransferase: argF (T478_1118).
Step 2: L-Citrulline + L-Aspartate => N-(L-Arginino)succinate. ATP + L-Citrulline + L-Aspartate <=> AMP + Diphosphate + N-(L-Arginino)succinate (R01954, EC 6.3.4.5). Catalysed by argininosuccinate synthase: argG (T478_1041).
Step 3: N-(L-Arginino)succinate => L-Arginine + Fumarate. N-(L-Arginino)succinate <=> Fumarate + L-Arginine (R01086, EC 4.3.2.1). Catalysed by argininosuccinate lyase: argH (T478_1189).

Ornithine-ammonia cycle (module M00978, partly present):
Step 1: Ammonia => L-Glutamine. ATP + L-Glutamate + Ammonia <=> ADP + Orthophosphate + L-Glutamine (R00253, EC 6.3.1.2). Catalysed by glutamine synthetase: glnA (T478_1493).
Step 2: L-Glutamine => Carbamoyl phosphate. 2 ATP + L-Glutamine + HCO3- + H2O <=> 2 ADP + Orthophosphate + L-Glutamate + Carbamoyl phosphate (R00575, EC 6.3.5.5). Catalysed by carbamoyl-phosphate synthase large subunit: carB (T478_0899).
Step 3: Carbamoyl phosphate => L-Citrulline. Reaction R01398 (argF), as in step 1 of module M00844.
Step 4: L-Citrulline => N-(L-Arginino)succinate. Reaction R01954 (argG), as in step 2 of module M00844.
Step 5: N-(L-Arginino)succinate => L-Arginine. Reaction R01086 (argH), as in step 3 of module M00844.
Step 6: L-Arginine => CO2 + Ammonia. Reaction R13308. No gene is listed for this step.

Ornithine biosynthesis, mediated by LysW, glutamate => ornithine (module M00763, partly present):
Step 1: L-Glutamate => LysW-L-glutamate. Reaction R10929. No gene is listed for this step.
Step 2: LysW-L-glutamate => LysW-L-glutamyl 5-phosphate. LysW-L-glutamate + ATP <=> LysW-L-glutamyl 5-phosphate + ADP (R10930, EC 2.7.2.19). Catalysed by [amino group carrier protein]-L-2-aminoadipate/L-glutamate 6-kinase: argB (T478_1045).
Step 3: LysW-L-glutamyl 5-phosphate => LysW-L-glutamate 5-semialdehyde. LysW-L-glutamyl 5-phosphate + NADPH + H+ <=> LysW-L-glutamate 5-semialdehyde + NADP+ + Orthophosphate (R10931, EC 1.2.1.106). Catalysed by [amino group carrier protein]-6-phospho-L-2-aminoadipate/5-phospho-L-glutamate reductase: argC (T478_1044).
Step 4: LysW-L-glutamate 5-semialdehyde => LysW-L-ornithine. LysW-L-glutamate 5-semialdehyde + L-Glutamate <=> LysW-L-ornithine + 2-Oxoglutarate (R10932, EC 2.6.1.-). Catalysed by [amino-group carrier protein]-gamma-(L-lysyl/L-ornithyl)-L-glutamate aminotransferase: argD (T478_1046).
Step 5: LysW-L-ornithine => L-Ornithine. LysW-L-ornithine + H2O <=> L-Ornithine + alpha-Aminoadipate carrier protein LysW (R10933, EC 3.5.1.132). Catalysed by [amino group carrier protein]-lysine/ornithine hydrolase: T478_1051.

Further reactions:
  L-Glutamate <=> Ammonia. L-Glutamate + NAD+ + H2O <=> 2-Oxoglutarate + Ammonia + NADH + H+ (R00243, EC 1.4.1.2). Catalysed by glutamate dehydrogenase: T478_1059.
  L-Glutamine => Ammonia. L-Glutamine + H2O <=> L-Glutamate + Ammonia (R00256, EC 3.5.1.2, 6.3.5.5). Catalysed by carbamoyl-phosphate synthase large subunit: carB; phosphoribosylformylglycinamidine synthase subunit PurQ / glutaminase: purQ (T478_0686).
  2-Oxoglutarate => L-Glutamate. L-Alanine + 2-Oxoglutarate <=> Pyruvate + L-Glutamate (R00258, EC 2.6.1.2). Catalysed by alanine-synthesizing transaminase: T478_0205.
  2-Oxoglutarate => L-Glutamate. L-Aspartate + 2-Oxoglutarate <=> Oxaloacetate + L-Glutamate (R00355, EC 2.6.1.1). Catalysed by aspartate aminotransferase: T478_0471.

Other genes on the map:
  T478_1042: putative lysine biosynthesis protein LysW [K05826]
  T478_1049: putative lysine biosynthesis protein LysW [K05826]

Modules complete in this genome:
  Arginine biosynthesis, ornithine => arginine (M00844)
